Organism: Setaria italica
Source: MapMan bin assignment (PLAZA 5.0)

Factor (2):
Seita.2G378100 Seita.2G405000

MapMan bin: Chromatin organisation > nucleosome remodeling > other chromatin remodeling activities > SMARCAL1-like group
Identifier: 12.4.8.4
Parent bin: Chromatin organisation > nucleosome remodeling > other chromatin remodeling activities
Child terms with annotated genes: Chromatin organisation > nucleosome remodeling > other chromatin remodeling activities > SMARCAL1-like group > chromatin remodeling factor (SMARCAL1) (2)
